LGR6
Organism: Canis lupus familiaris

Ligands in cell-cell communication lists:
- RSPO1: listed by ConnectomeDB2025; inferred from the human pair; PMID 21727895
- RSPO2: listed by ConnectomeDB2025; inferred from the human pair; PMID 21727895
- RSPO3: listed by ConnectomeDB2025; inferred from the human pair; PMID 21727895
- RSPO4: listed by ConnectomeDB2025; inferred from the human pair; PMID 21727895